# Phosphotransferase system (PTS) - Allochromatium vinosum
KEGG pathway alv02060
Organism: Allochromatium vinosum (Prokaryotes > Bacteria > other Gammaproteobacteria > Allochromatium)
The steps and any description are KEGG's general ones. This genome's genes are matched to them by orthology.
Class: Environmental Information Processing > Membrane transport

## Interactions and regulation (reference wiring, genes placed by orthology)
  Alvin_2854 [ptsI] activates Alvin_2853 [ptsH] by phosphorylation.
  Alvin_2853 [ptsH] activates Alvin_2852 [manXa] by phosphorylation.
  Alvin_2852 [manXa] is linked to D-Mannose 6-phosphate (relation type not given).
  D-Mannose is linked to Alvin_2852 [manXa] (relation type not given).
  Nitrogen is linked to Alvin_2849 [ptsN] (relation type not given).

## Genes
  Alvin_2854: phosphoenolpyruvate-protein phosphotransferase [K08483; EC 2.7.3.9]
  Alvin_2853: Phosphotransferase system, phosphocarrier protein HPr [K02784]
  Alvin_2852: PTS system fructose subfamily IIA component [K02793; EC 2.7.1.191]
  Alvin_0119: PTSINtr with GAF domain, PtsP [K08484; EC 2.7.3.9]
  Alvin_2849: putative PTS IIA-like nitrogen-regulatory protein PtsN [K02806; EC 2.7.1.-]
